Pyridoxine 5'-phosphate biosynthesis in Aliidiomarina halalkaliphila

Class: Cofactor biosynthesis. Proteins placed by automatic annotation (unreviewed entries).

Sub-pathway: pyridoxine 5'-phosphate from D-erythrose 4-phosphate
Step 2 of 5: 4-phosphoerythronate dehydrogenase (EC 1.1.1.290). Genes: pdxB (FM042_00195, A0A552X2R4)
  4-phospho-D-erythronate + NAD(+) = (R)-3-hydroxy-2-oxo-4-phosphooxybutanoate + NADH + H(+) [RHEA:18829]
Step 3 of 5: phosphoserine transaminase (EC 2.6.1.52). Genes: serC (FM042_02875, A0A552X688)
  4-(phosphooxy)-L-threonine + 2-oxoglutarate = (R)-3-hydroxy-2-oxo-4-phosphooxybutanoate + L-glutamate [RHEA:16573]
  O-phospho-L-serine + 2-oxoglutarate = 3-phosphooxypyruvate + L-glutamate [RHEA:14329]
Step 4 of 5: 4-hydroxythreonine-4-phosphate dehydrogenase (EC 1.1.1.262). Genes: pdxA (FM042_10880, A0A552WZA2)
  4-(phosphooxy)-L-threonine + NAD(+) = 3-amino-2-oxopropyl phosphate + CO2 + NADH [RHEA:32275]
Step 5 of 5: pyridoxine 5'-phosphate synthase (EC 2.6.99.2). Genes: pdxJ (FM042_01685, A0A552X4S3)
  3-amino-2-oxopropyl phosphate + 1-deoxy-D-xylulose 5-phosphate = pyridoxine 5'-phosphate + phosphate + 2 H2O + H(+) [RHEA:15265]
